Organism: Tarenaya hassleriana
Source: MapMan bin assignment (PLAZA 5.0)

Subunit alpha (3):
THA.LOC104804695, THA.LOC104824174, THA.LOC104825984

Subunit beta (2):
THA.LOC104817648, THA.LOC104813419

MapMan bin: Amino acid metabolism > biosynthesis > shikimate family > tryptophan > tryptophan synthase heterodimer
Identifier: 4.1.5.3.5
Parent bin: Amino acid metabolism > biosynthesis > shikimate family > tryptophan
Child terms with annotated genes: Amino acid metabolism > biosynthesis > shikimate family > tryptophan > tryptophan synthase heterodimer > subunit alpha (3); Amino acid metabolism > biosynthesis > shikimate family > tryptophan > tryptophan synthase heterodimer > subunit beta (2)
